Organism: Cyanoderma ruficeps. Proteins placed by automatic annotation (unreviewed entries).

Other members. Genes: ENSCRFG00000003315.1 (A0A8C3NX53), ENSCRFG00000005030.1 (A0A8C3QHM2)

Pathway: protein neddylation (protein modification) in Cyanoderma ruficeps.
